Galactose metabolism in Streptomyces calvus

Class: Carbohydrate metabolism. Proteins placed by automatic annotation (unreviewed entries).

Member: galactokinase (EC 2.7.1.6). Genes: galK (CD934_19665, A0A514JTH1)
  alpha-D-galactose + ATP = alpha-D-galactose 1-phosphate + ADP + H(+) [RHEA:13553]
Member: UDP-glucose--hexose-1-phosphate uridylyltransferase (EC 2.7.7.12). Genes: galT (CD934_19655, A0A514JTG5)
  alpha-D-galactose 1-phosphate + UDP-alpha-D-glucose = alpha-D-glucose 1-phosphate + UDP-alpha-D-galactose [RHEA:13989]
Member: UDP-glucose 4-epimerase (EC 5.1.3.2). Genes: galE (CD934_05000, A0A514JL99), galE (CD934_19660, A0A514JVP0), galE (CD934_22345, A0A514K166)
  UDP-alpha-D-glucose = UDP-alpha-D-galactose [RHEA:22168]
